Secondary metabolism > terpenoids > cycloartenol biosynthesis > cycloartenol synthase
Saccharum spontaneum, MapMan bin assignment (PLAZA 5.0)

Identifier: 9.1.5.3
Parent bin: Secondary metabolism > terpenoids > cycloartenol biosynthesis

Genes assigned to this bin (5):
- Sspon.04G0018570-1A
- Sspon.04G0018570-2B
- Sspon.04G0018570-3D
- Sspon.04G0029750-1B
- Sspon.04G0029750-2C
